# Aminobenzoate degradation - Anoxybacillus gonensis
KEGG pathway agn00627
Organism: Anoxybacillus gonensis (Prokaryotes > Bacteria > Bacilli > Anoxybacillus)
Genes are placed on KEGG's reference pathway by orthology. The organism may not use every step.
Only part of this genome's gene assignments is listed here.
Class: Metabolism > Xenobiotics biodegradation and metabolism

Reactions:
- Benzoyl phosphate => Benzoate. Benzoyl phosphate + H2O <=> Benzoate + Orthophosphate (R01421, EC 3.6.1.7). Catalysed by acylphosphatase: AFK25_01705.
